A KEGG organism pathway
Organism: Candidatus Lokiarchaeum ossiferum (Prokaryotes > Archaea > Promethearchaeota > Lokiarchaeum)
Genes are placed on KEGG's reference pathway by orthology. The organism may not use every step.

Interactions and regulation (reference wiring, genes placed by orthology):
  NEF87_001686 [iscS] group (NEF87_001686 [iscS], NEF87_003752 [iscS], NEF87_000102 [iscS], NEF87_000362 [iscS]) activates NEF87_002011 [tusA]/NEF87_002196 [tusA]/NEF87_000360 [tusA].
  NEF87_002229 [moaD]/NEF87_003521 [moaD]/NEF87_002913 [moaD] binds NEF87_000842 [moeB]/NEF87_002995 [moeB]/NEF87_003305 [moeB].
  NEF87_001686 [iscS] group activates NEF87_000842 [moeB]/NEF87_002995 [moeB]/NEF87_003305 [moeB].
  NEF87_001686 [iscS] group activates NEF87_001481 [thiI]/NEF87_002668 [thiI].

Genes:
  NEF87_001686: Cysteine desulfurase IscS 2 [K04487; EC 2.8.1.7]
  NEF87_003752: Cysteine desulfurase IscS 2 [K04487; EC 2.8.1.7]
  NEF87_000102: Cysteine desulfurase IscS 2 [K04487; EC 2.8.1.7]
  NEF87_000362: Cysteine desulfurase IscS 2 [K04487; EC 2.8.1.7]
  NEF87_002011: Sulfur carrier protein TusA [K04085; EC 2.8.1.-]
  NEF87_002196: hypothetical protein [K04085; EC 2.8.1.-]
  NEF87_000360: Sulfur carrier protein TusA [K04085; EC 2.8.1.-]
  NEF87_002008: hypothetical protein [K07237]
  NEF87_002229: hypothetical protein [K03636]
  NEF87_003521: hypothetical protein [K03636]
  NEF87_002913: hypothetical protein [K03636]
  NEF87_000842: SAMP-activating enzyme E1 [K21029; EC 2.7.7.80]
  NEF87_002995: hypothetical protein [K21029; EC 2.7.7.80]
  NEF87_003305: hypothetical protein [K21029; EC 2.7.7.80]
  NEF87_001481: tRNA sulfurtransferase [K03151; EC 2.8.1.4]
  NEF87_002668: tRNA sulfurtransferase [K03151; EC 2.8.1.4]
  NEF87_000076: hypothetical protein [K03154]
  NEF87_001502: hypothetical protein [K21140; EC 3.13.1.6]

The pathway described above: Sulfur relay system - Candidatus Lokiarchaeum ossiferum
KEGG pathway lob04122
Class: Genetic Information Processing > Folding, sorting and degradation
